A KEGG organism pathway
Organism: Littorina saxatilis (Eukaryotes > Animals > other Protostomes > Mollusks)
Genes are placed on KEGG's reference pathway by orthology. The organism may not use every step.
Only part of this genome's gene assignments is listed here.

Interactions and regulation (reference wiring, genes placed by orthology):
* 138960459 [FRAS1] activates 138983236 [ITGA8].
* 138958448 [COL4A]/138965943 [COL9A] activates 138982569 [ITGA9].
* 138948825 [LAMC1] group (138948825 [LAMC1], 138964454 [LAMB1], 138966814 [LAMA1_2], 138967179 [LAMA3_5]) activates 138982569 [ITGA9].
* 138948825 [LAMC1] group activates 138950291 [SV2].
* 138948825 [LAMC1] group activates 138963907 [DAG1].
* 138978090 [AGRN] activates 138963907 [DAG1].
* 138948825 [LAMC1] group activates 138982800 [ITGA7].

Genes:
* 138977292: thrombospondin 2/3/4/5 [K04659]
* 138948825: laminin, gamma 1 [K05635]
* 138964454: laminin, beta 1 [K05636]
* 138966814: laminin, alpha 1/2 [K05637]
* 138958448: collagen alpha-2(IV) chain-like [K06237]
* 138967179: laminin, alpha 3/5 [K06240]
* 138964271: reelin [K06249; EC 3.4.21.-]
* 138978090: agrin [K06254]
* 138950291: MFS transporter, VNT family, synaptic vesicle glycoprotein 2 [K06258]
* 138963907: dystroglycan 1 [K06265]
* 138981925: integrin alpha 4 [K06483]
* 138982800: integrin alpha 7 [K06583]
* 138983236: integrin alpha 8 [K06584]
* 138982569: integrin alpha 9 [K06585]
* 138965943: collagen alpha-2(IX) chain-like [K08131]
* 138960459: extracelluar matrix protein FRAS1 [K23379]

The pathway described above: ECM-receptor interaction - Littorina saxatilis
KEGG pathway lsax04512
Class: Environmental Information Processing > Signaling molecules and interaction
